Organism: Chenopodium quinoa
Source: MapMan bin assignment (PLAZA 5.0)

Genes assigned to this bin (2):
- LOC110736315 (uncharacterized LOC110736315)
- LOC110700993 (uncharacterized LOC110700993)

MapMan bin: Cell cycle organisation > organellar DNA replication > DNA recombination > Holliday junction resolvase (MOC1)
Identifier: 13.5.7.3
Parent bin: Cell cycle organisation > organellar DNA replication > DNA recombination
